Bacterial secretion system - Marinobacter similis
KEGG pathway msx03070
Organism: Marinobacter similis (Prokaryotes > Bacteria > other Gammaproteobacteria > Marinobacter)
The steps and any description are KEGG's general ones. This genome's genes are matched to them by orthology.
Class: Environmental Information Processing > Membrane transport

Gram-negative bacteria secrete a wide range of proteins whose functions include biogenesis of organelles, such as pilli and flagella, nutrient acquisition, virulence, and efflux of drugs and other toxins. Six distinct secretion systems have been shown to mediate protein export through the inner and outer membranes of Gram-negative bacteria. These pathways are highly conserved throughout the Gram-negative bacterial species. In Gram-positive bacteria, secreted proteins are commonly translocated across the single membrane by the Sec pathway or the two-arginine (Tat) pathway.

## Genes
  AU14_12900: general secretion pathway protein D [K02453]
  AU14_02505: general secretion pathway protein F [K02455]
  AU14_02495: general secretion pathway protein H [K02457]
  AU14_02490: general secretion pathway protein I [K02458]
  AU14_02485: general secretion pathway protein J [K02459]
  AU14_02470: general secretion pathway protein M [K02462]
  AU14_02510: general secretion pathway protein E [K02454; EC 7.4.2.8]
  AU14_17210: type II secretion system protein E [K02454; EC 7.4.2.8]
  secD (AU14_03155): preprotein translocase subunit SecD [K03072]
  secF (AU14_03150): preprotein translocase subunit SecF [K03074]
  AU14_18755: preprotein translocase subunit SecE [K03073]
  AU14_04210: preprotein translocase subunit SecG [K03075]
  secY (AU14_13480): preprotein translocase subunit SecY [K03076]
  AU14_03160: preprotein translocase subunit YidC [K03210]
  AU14_06710: insertase [K03217]
  secA (AU14_08825): preprotein translocase subunit SecA [K03070; EC 7.4.2.8]
  AU14_15870: cell division protein FtsY [K03110]
  AU14_04595: preprotein translocase subunit SecB [K03071]
  AU14_09445: signal recognition particle protein Srp54 [K03106; EC 3.6.5.4]
  AU14_18735: preprotein translocase subunit TatA [K03116]
  AU14_18730: preprotein translocase subunit TatB [K03117]
  AU14_18725: twin-arginine protein translocation system subunit TatC [K03118]
  AU14_16055: type IV secretion protein Rhs [K11904]
  AU14_16050: Fis family transcriptional regulator [K11891]
